One subsystem of EMBL GEMs Oscillatoriales cyanobacterium JSC 12, a genome-scale metabolic model of Oscillatoriales cyanobacterium JSC 12: 7 reactions and 4 genes.
The model file names no subsystems; reactions are grouped by the subsystem or pathway that their identifiers have in BiGG, VMH, KEGG or MetaCyc, so a group may be only a fragment of its pathway.

1. Alpha amylase, EC 3.2.1.1
   Starch → Dextrin  (extracellular space)
   Genes: WP_009555044.1

2. Beta glucosidase  cellobiose, EC 3.2.1.21, 3.2.1.74
   H2O + Cellobiose → 2 D-Glucose  (extracellular space)
   Genes: WP_009556664.1

3. Beta glucosidase  methyl alpha D glucoside, EC 3.2.1.21
   H2O + Alpha Methyl D glucoside → D-Glucose + Methanol  (extracellular space)
   Genes: WP_009556664.1

4. Beta glucosidase, EC 3.2.1.21
   H2O + Beta Methylglucoside → D-Glucose + Methanol  (extracellular space)
   Genes: WP_009556664.1

5. FORAMD, EC 3.5.1.49
   H2O + Formamide → Formate + Ammonium  (cytosol)
   Genes: WP_009767836.1

6. Inositol catabolic reactions  lumped
   ATP + 2-Inosose → ADP + Dihydroxyacetone phosphate + 2 H+ + Malonate semialdehyde  (cytosol)

7. B phosphoglucomutase, EC 5.4.2.6
   Beta D glucose 6 phosphate ⇌ Beta D Glucose 1 phosphate  (cytosol)
   Genes: WP_009556715.1

Genes: WP_009555044.1, WP_009556664.1, WP_009767836.1, WP_009556715.1

Subsystem: Carbohydrates and related molecules